Ubiquinone and other terpenoid-quinone biosynthesis in Caulobacter sp. (strain K31)
Subsystem of Path2Models BMID000000140986, a genome-scale metabolic model of Caulobacter sp. (strain K31). It holds 24 reactions and 20 genes.
The model assigns no subsystems; reactions are grouped by the KEGG pathway of their KEGG reaction, so a group may be only a fragment of its pathway. Arrows are two-way because the pipeline did not curate directions.

reaction | equation | compartment | EC | gene rule | PMID
MNXR3953_i: S-adenosyl-L-methionine:3-(all-trans-octaprenyl)benzene-1,2-diol 2-O-methyltransferase | H(+) + 2-methoxy-6-(all-trans-octaprenyl)phenol + S-adenosyl-L-homocysteine <=> S-adenosyl-L-methionine + 3-(all-trans-octaprenyl)benzene-1,2-diol | intracellular | 2.1.1.222, 2.1.1.64 | Caul_0947 or MetaCyc_GH0Y_728_MONOMER or MetaCyc_GH0Y_2600_MONOMER | -
MNXR15867_i: R04987 | 3-(all-trans-octaprenyl)benzene-1,2-diol + H2O + NADP(+) <=> H(+) + 2-octaprenylphenol + dioxygen + NADPH | intracellular | 1.14.13.- | Caul_5072 or Caul_5398 or MetaCyc_GH0Y_5126_MONOMER | -
MNXR3978_i: 3-octaprenyl-4-hydroxybenzoate carboxy-lyase | H(+) + 4-hydroxy-3-octaprenylbenzoate <=> CO(2) + 2-octaprenylphenol | intracellular | 4.1.1.- | Caul_0354 or Caul_0910 or MetaCyc_GH0Y_357_MONOMER or MetaCyc_GH0Y_914_MONOMER | -
MNXR59754_i: 4-hydroxy-3-polyprenylbenzoate carboxy-lyase | H(+) + 4-Hydroxy-3-polyprenylbenzoate <=> CO(2) + 2-Polyprenylphenol | intracellular | 4.1.1.- | Caul_0354 or Caul_0910 | -
MNXR18370_i: 2-polyprenylphenol,NADPH:oxygen oxidoreductase (6-hydroxylating) | H2O + NADP(+) + 2-Polyprenyl-6-hydroxyphenol <=> H(+) + dioxygen + 2-Polyprenylphenol + NADPH | intracellular | - | Caul_5072 or Caul_5398 | -
MNXR120_i: 4-Hydroxyphenylpyruvate:oxygen oxidoreductase (hydroxylating,decarboxylating) | CO(2) + homogentisate <=> 3-(4-hydroxyphenyl)pyruvate + dioxygen | intracellular | 1.13.11.27 | Caul_3653 or MetaCyc_GH0Y_3689_MONOMER | -
MNXR32524_i: L-tyrosine:2-oxoglutarate aminotransferase | 2-oxoglutarate + L-tyrosine zwitterion <=> 3-(4-hydroxyphenyl)pyruvate + L-glutamate | intracellular | 2.6.1.1, 2.6.1.5, 2.6.1.57, 2.6.1.9 | Caul_1479 or Caul_3228 or Caul_3654 | -
MNXR60918_i: R08775 | H2O + NADP(+) + 2-Polyprenyl-3-methyl-5-hydroxy-6-methoxy-1,4-benzoquinone <=> H(+) + dioxygen + NADPH + 2-Polyprenyl-3-methyl-6-methoxy-1,4-benzoquinone | intracellular | 1.14.13.- | Caul_3198 | -
MNXR60917_i: R08774 | S-adenosyl-L-homocysteine + 2-Polyprenyl-3-methyl-6-methoxy-1,4-benzoquinone <=> S-adenosyl-L-methionine + 2-Polyprenyl-6-methoxy-1,4-benzoquinone | intracellular | 2.1.1.201 | Caul_5074 | -
MNXR18374_i: R08773 | H2O + 2-Polyprenyl-6-methoxy-1,4-benzoquinone <=> dioxygen + 2-Polyprenyl-6-methoxyphenol | intracellular | 1.14.13.- | Caul_4587 | -
MNXR18371_i: S-adenosyl-L-methionine:3-polyprenylcatechol 1-O-methyltransferase | H(+) + S-adenosyl-L-homocysteine + 2-Polyprenyl-6-methoxyphenol <=> S-adenosyl-L-methionine + 2-Polyprenyl-6-hydroxyphenol | intracellular | 2.1.1.222 | Caul_0947 | -
MNXR60921_i: R08781 | S-adenosyl-L-homocysteine + Ubiquinone <=> S-adenosyl-L-methionine + 2-Polyprenyl-3-methyl-5-hydroxy-6-methoxy-1,4-benzoquinone | intracellular | 2.1.1.114, 2.1.1.64 | Caul_0947 | -
MNXR59897_i: R05614 | H(+) + S-adenosyl-L-homocysteine + Ubiquinone-8 <=> S-adenosyl-L-methionine + 5-hydroxy-6-methoxy-3-methyl-2-octaprenyl-1,4-benzoquinone | intracellular | 2.1.1.64 | Caul_0947 | -
MNXR60302_i: R06859 | H(+) + Phylloquinone + S-adenosyl-L-homocysteine <=> S-adenosyl-L-methionine + demethylphylloquinone | intracellular | 2.1.1.163 | Caul_5074 | -
MNXR59755_i: S-adenosyl-L-methione:demethylmenaquinone methyltransferase | H(+) + S-adenosyl-L-homocysteine + Menaquinone <=> S-adenosyl-L-methionine + 2-Demethylmenaquinone | intracellular | 2.1.1.163 | Caul_5074 | -
MNXR56039_i: methyltransferase | H(+) + S-adenosyl-L-homocysteine + 2-Octaprenyl-3-methyl-6-methoxy-1,4-benzoquinone <=> S-adenosyl-L-methionine + 6-methoxy-2-octaprenyl-1,4-benzoquinone | intracellular | 2.1.1.163, 2.1.1.201 | Caul_5074 | -
MNXR36135_i: R04989 | 2-methoxy-6-(all-trans-octaprenyl)phenol + dioxygen + NADPH <=> 6-methoxy-2-octaprenyl-1,4-benzoquinone + H2O + NADP(+) | intracellular | 1.14.13.- | Caul_4587 | -
MNXR59753_i: R04984 | H(+) + H2O + NADP(+) + 2-Hexaprenyl-3-methyl-5-hydroxy-6-methoxy-1,4-benzoquinone <=> H(+) + dioxygen + NADPH + 2-Hexaprenyl-3-methyl-6-methoxy-1,4-benzoquinone | intracellular | 1.14.13.- | Caul_3198 | -
MNXR59431_i: NADH:menaquinone oxidoreductase | H(+) + NADH(2-) + Menaquinone <=> NAD(+) + Menaquinol | intracellular | 1.6.5.2 | Caul_2450 | -
MNXR56398_i: NADH:phylloquinone oxidoreductase | H(+) + NADH(2-) + Phylloquinone <=> phyllohydroquinone + NAD(+) | intracellular | 1.6.5.2 | Caul_2450 | -
MNXR59756_i: Polyisopentenylpyrolinate:4-hydroxybenzoate nonaprenyltransferase | H(+) + diphosphate(3-) + 4-Hydroxy-3-polyprenylbenzoate <=> 4-hydroxybenzoate + all-trans-Polyprenyl diphosphate | intracellular | 2.5.1.-, 2.5.1.39 | Caul_0359 | -
MNXR55621_i: all-trans-octaprenyl-diphosphate:4-hydroxybenzoate 3-octaprenyltransferase | 4-hydroxybenzoate + all-trans-Octaprenyl diphosphate <=> diphosphate(3-) + 4-hydroxy-3-octaprenylbenzoate | intracellular | 2.5.1.-, 2.5.1.39 | Caul_0359 | -
MNXR59898_i: R05616 | all-trans-Hexaprenyl diphosphate + 4-hydroxybenzoate <=> diphosphate(3-) + 3-hexaprenyl-4-hydroxybenzoate | intracellular | 2.5.1.-, 2.5.1.39 | - | -
MNXR58354_i: solanesyl-diphosphate:4-hydroxybenzoate nonaprenyltransferase | H(+) + diphosphate(3-) + nonaprenyl-4-hydroxybenzoate <=> 4-hydroxybenzoate + Solanesyl diphosphate | intracellular | 2.5.1.39 | - | -